# alpha-Linolenic acid metabolism - Leishmania braziliensis
KEGG pathway lbz00592
Organism: Leishmania braziliensis (Eukaryotes > Protists > Euglenozoa > Kinetoplasts)
The steps and any description are KEGG's general ones. This genome's genes are matched to them by orthology.
Class: Metabolism > Lipid metabolism

Reactions:
* 3-Oxo-OPC8-CoA => OPC6-CoA. OPC6-CoA + Acetyl-CoA <=> CoA + 3-Oxo-OPC8-CoA (R07891, EC 2.3.1.16). Catalysed by acetyl-CoA acyltransferase: LBRM_23_0840, LBRM_31_1840.
* 3-Oxo-OPC6-CoA => OPC4-CoA. OPC4-CoA + Acetyl-CoA <=> CoA + 3-Oxo-OPC6-CoA (R07895, EC 2.3.1.16). Catalysed by acetyl-CoA acyltransferase: LBRM_23_0840, LBRM_31_1840.
* 3-Oxo-OPC4-CoA => (+)-7-Isojasmonic acid CoA. (+)-7-Isojasmonic acid CoA + Acetyl-CoA <=> CoA + 3-Oxo-OPC4-CoA (R07899, EC 2.3.1.16). Catalysed by acetyl-CoA acyltransferase: LBRM_23_0840, LBRM_31_1840.
